2725477.13 (emmamglass/ProbioticsAndWomensHealth): Pentose and glucuronate interconversions
Organism: Pseudomonas tohonis
9 reactions and 17 genes.
The model file names no subsystems; reactions are grouped by the subsystem or pathway that their identifiers have in BiGG, VMH, KEGG or MetaCyc, so a group may be only a fragment of its pathway.
The model names genes by KEGG entries, such as pre:PCA10_30060. These are probably homologs, not this organism's own genes.

- L-ribulose-5-phosphate ⇌ D-Xylulose5-phosphate in the cytosol. L-ribulose-5-phosphate 4-epimerase (EC 5.1.3.4), encoded by pre:PCA10_30060 or pfl:PFL_3166.
- ATP + D-Lyxulose ⇌ ADP + H+ + D-Xylulose5-phosphate in the cytosol. Xylulokinase (EC 2.7.1.17), encoded by pre:PCA10_20980.
- UTP + Glucose-1-phosphate ⇌ UDP-glucose + PPi in the cytosol. GALU (EC 2.7.7.9), encoded by pset:THL1_2503 or dao:Desac_2149.
- D-Lyxitol + NAD ⇌ D-Lyxulose + NADH + H+ in the cytosol. D-arabinitol:NAD 4-oxidoreductase (EC 1.1.1.11), encoded by psts:E05_23030.
- 2,5-Dioxopentanoate + H2O + NADP ⇌ NADPH + 2-Oxoglutarate + 2 H+ in the cytosol. 2,5-dioxopentanoate:NADP+ 5-oxidoreductase (EC 1.2.1.26, 1.2.1.3), encoded by pcq:PcP3B5_24850 or bxe:Bxe_A0172 or pre:PCA10_51510 or sld:T261_0279.
- L-ribulose-5-phosphate ⇌ L-Xylulose 5-phosphate in the cytosol. Ribulose Phosphate 3 Epimerase (EC 5.-.-.-, 5.1.3.1, 5.1.3.22), encoded by sen:SACE_2995.
- D-Mannonate → H2O + 2-keto-3-deoxygluconate in the cytosol. D-mannonate hydro-lyase (EC 4.2.1.8), encoded by sgl:SG1838.
- 2-keto-3-deoxygluconate + NAD ⇌ 2,5-Diketo-3-deoxy-D-gluconate + NADH + H+ in the cytosol. 2-Dehydro-3-deoxy-D-gluconate:NAD+ 5-oxidoreductase (EC 1.1.1.125, 1.1.1.127), encoded by pap:PSPA7_0999 or kbs:EPA93_17520 or pmes:FX988_03068 or paf:PAM18_2812.
- D-Altronate + NAD ⇌ D-Tagaturonate + NADH + H+ in the cytosol. D-Altronate:NAD+ 3-oxidoreductase (EC 1.1.1.58), encoded by sbu:SpiBuddy_3010.

Genes: pre:PCA10_30060, pfl:PFL_3166, pap:PSPA7_0999, kbs:EPA93_17520, pmes:FX988_03068, paf:PAM18_2812, pset:THL1_2503, dao:Desac_2149, psts:E05_23030, pcq:PcP3B5_24850, bxe:Bxe_A0172, pre:PCA10_51510, sld:T261_0279, pre:PCA10_20980, sen:SACE_2995, sgl:SG1838, sbu:SpiBuddy_3010